DTDP-L-rhamnose biosynthesis in Paracoccus haeundaensis

Class: Carbohydrate biosynthesis. Proteins placed by automatic annotation (unreviewed entries).

Member: dTDP-4-dehydrorhamnose 3,5-epimerase (EC 5.1.3.13). Genes: rfbC (FHD67_06715, A0A5C4R7P9)
  dTDP-4-dehydro-6-deoxy-alpha-D-glucose = dTDP-4-dehydro-beta-L-rhamnose [RHEA:16969]
Member: dTDP-4-dehydrorhamnose reductase (EC 1.1.1.133). Genes: rfbD (FHD67_06705, A0A5C4R7I2)
  dTDP-beta-L-rhamnose + NADP(+) = dTDP-4-dehydro-beta-L-rhamnose + NADPH + H(+) [RHEA:21796]
